L-valine degradation in Glycine soja

Class: Amino-acid degradation. Proteins placed by automatic annotation (unreviewed entries).

Member: 3-hydroxyisobutyrate dehydrogenase (EC 1.1.1.31). Genes: D0Y65_022978 (A0A0B2QTM1), D0Y65_040777 (A0A445GSW5)
  3-hydroxy-2-methylpropanoate + NAD(+) = 2-methyl-3-oxopropanoate + NADH + H(+) [RHEA:17681]
